UMP biosynthesis via de novo pathway in Arachidicoccus rhizosphaerae

Class: Pyrimidine metabolism. Proteins placed by automatic annotation (unreviewed entries).

Sub-pathway: (S)-dihydroorotate from bicarbonate
Step 1 of 3: carbamoyl-phosphate synthase (glutamine-hydrolyzing) (EC 6.3.5.5); glutaminase (EC 3.5.1.2). Genes: carA (SAMN05192529_13318, A0A1H4CLH5)
  hydrogencarbonate + L-glutamine + 2 ATP + H2O = carbamoyl phosphate + L-glutamate + 2 ADP + phosphate + 2 H(+) [RHEA:18633]
  L-glutamine + H2O = L-glutamate + NH4(+) [RHEA:15889]
Step 2 of 3: aspartate carbamoyltransferase (EC 2.1.3.2). Genes: pyrB (SAMN05192529_102181, A0A1H3W6U1)
  carbamoyl phosphate + L-aspartate = N-carbamoyl-L-aspartate + phosphate + H(+) [RHEA:20013]

Sub-pathway: orotate from (S)-dihydroorotate (quinone route)
Step 1 of 1: dihydroorotate dehydrogenase (quinone) (EC 1.3.5.2). Genes: pyrD (SAMN05192529_11960, A0A1H4BBK4)
  (S)-dihydroorotate + a quinone = orotate + a quinol [RHEA:30187]

Sub-pathway: UMP from orotate
Step 1 of 2: orotate phosphoribosyltransferase (EC 2.4.2.10). Genes: pyrE (SAMN05192529_103195, A0A1H3WPE8)
  orotidine 5'-phosphate + diphosphate = orotate + 5-phospho-alpha-D-ribose 1-diphosphate [RHEA:10380]
Step 2 of 2: orotidine-5'-phosphate decarboxylase (EC 4.1.1.23). Genes: SAMN05192529_10888 (A0A1H3YHK8)
  orotidine 5'-phosphate + H(+) = UMP + CO2 [RHEA:11596]
